Pyruvate fermentation to lactate in Holdemanella biformis DSM 3989

Class: Fermentation. Proteins placed by automatic annotation (unreviewed entries).

Sub-pathway: (S)-lactate from pyruvate
Step 1 of 1: L-lactate dehydrogenase (EC 1.1.1.27). Genes: ldh (EUBIFOR_00044, B7C797), ldh (EUBIFOR_00950, B7C9T6)
  (S)-lactate + NAD(+) = pyruvate + NADH + H(+) [RHEA:23444]
